1229621.4 (emmamglass/ProbioticsAndWomensHealth): Pyrimidine metabolism
Organism: Anaerostipes rhamnosivorans
63 reactions and 58 genes.
The model file names no subsystems; reactions are grouped by the subsystem or pathway that their identifiers have in BiGG, VMH, KEGG or MetaCyc, so a group may be only a fragment of its pathway.
Gene identifiers with a prefix, such as anr:Ana3638_08375, appear to be sequence matches in KEGG and can belong to other species.

1. Cytidylate Kinase (rxn27766_c), EC 2.7.4.14, 2.7.4.25
   CMP + ATP + H+ <-> ADP + CDP  (cytosol)
   Genes: anr:Ana3638_08375 or arf:AR1Y2_1271 or rus:RBI_I01656 or coo:CCU_26590 or arf:AR1Y2_1786 or rho:RHOM_07605

2. 2'-Deoxycytidine diphosphate:oxidized-thioredoxin 2'-oxidoreductase (rxn30430_c), EC 1.17.4.1
   CDP + trdrd <-> H2O + dCDP + trdox  (cytosol)
   Genes: saf:SULAZ_0115 or mkr:MKOR_38700 or tbm:BK010_10005 or ddl:Desdi_0256 or arf:AR1Y2_3313 or arf:AR1Y2_3314

3. Cytidylate Kinase (rxn28376_c), EC 2.7.4.14, 2.7.4.25
   dCMP + ATP + H+ <-> dCDP + ADP  (cytosol)
   Genes: anr:Ana3638_08375 or arf:AR1Y2_1271 or rus:RBI_I01656 or coo:CCU_26590 or arf:AR1Y2_1786 or rho:RHOM_07605

4. dCDP nucleotidohydrolase (rxn01221_c), EC 3.6.1.12, 3.6.1.6
   H2O + dCDP -> Phosphate + 2 H+ + dCMP  (cytosol)
   Genes: chae:CH06BL_25240

5. Dcmp Aminohydrolase (rxn31917_c), EC 3.5.4.12
   H2O + H+ + dCMP <-> NH3 + dUMP  (cytosol)
   Genes: arf:AR1Y2_3155

6. 5,10-Methylenetetrahydrofolate:dUMP C-methyltransferase (rxn32556_c), EC 2.1.1.45
   5-10-Methylenetetrahydrofolate + dUMP -> dTMP + Dihydrofolate  (cytosol)
   Genes: arf:AR1Y2_2728

7. Thymidylate Kinase (rxn33672_c), EC 2.7.4.12, 2.7.4.13, 2.7.4.9
   ATP + H+ + dTMP <-> dTDP + ADP  (cytosol)
   Genes: arf:AR1Y2_0084

8. dTTP:cytidine 5'-phosphotransferase (rxn01515_c), EC 2.7.1.48
   TTP + Cytidine <-> CMP + H+ + dTDP  (cytosol)
   Genes: arf:AR1Y2_1401

9. dTTP:uridine 5'-phosphotransferase (rxn01516_c), EC 2.7.1.48
   Uridine + TTP <-> H+ + UMP + dTDP  (cytosol)
   Genes: arf:AR1Y2_1401

10. Ump Kinase (rxn32095_c), EC 2.7.4.14, 2.7.4.22, 2.7.4.4
   UMP + ATP + H+ <-> ADP + UDP  (cytosol)
   Genes: anr:Ana3638_08375 or arf:AR1Y2_1271 or rus:RBI_I01656 or coo:CCU_26590 or arf:AR1Y2_1826 or arf:AR1Y2_1786 or rho:RHOM_07605

11. Rxnqt-4150 (rxn31059_c), EC 3.1.3.5
   H2O + UMP -> Phosphate + Uridine  (cytosol)
   Genes: gpa:GPA_27650 or pdh:B9T62_01610 or tco:Theco_1499

12. Uridine:Phosphate Alpha-D-Ribosyltransferase (rxn01366_c), EC 2.4.2.2, 2.4.2.3
   Uridine + Phosphate <-> Ribose 1-phosphate + Uracil  (cytosol)
   Genes: arf:AR1Y2_3496 or spoa:EQM13_03920

13. deoxyuridine:orthophosphate 2-deoxy-D-ribosyltransferase (rxn01799_c), EC 2.4.2.1, 2.4.2.23, 2.4.2.3
   Deoxyuridine + Phosphate <-> Uracil + deoxyribose-1-phosphate  (cytosol)
   Genes: arf:AR1Y2_3496 or spoa:EQM13_03920 or arf:AR1Y2_1829

14. UMP diphosphorylase (rxn29942_c), EC 2.4.2.9
   Uracil + PRPP -> PPi + H+ + UMP  (cytosol)
   Genes: arf:AR1Y2_2738

15. ITP:uridine 5'-phosphotransferase (rxn00715_c), EC 2.7.1.48
   ITP + Uridine <-> H+ + IDP + UMP  (cytosol)
   Genes: arf:AR1Y2_1401

16. ITP:cytidine 5'-phosphotransferase (rxn00707_c), EC 2.7.1.48
   ITP + Cytidine <-> CMP + H+ + IDP  (cytosol)
   Genes: arf:AR1Y2_1401

17. dUTP:uridine 5'-phosphotransferase (rxn01679_c), EC 2.7.1.48
   Uridine + dUTP <-> H+ + UMP + dUDP  (cytosol)
   Genes: arf:AR1Y2_1401

18. dGTP:uridine 5'-phosphotransferase (rxn01370_c), EC 2.7.1.48
   dGTP + Uridine <-> H+ + UMP + dGDP  (cytosol)
   Genes: arf:AR1Y2_1401

19. GTP:uridine 5'-phosphotransferase (rxn38833_c), EC 2.7.1.48
   GTP + Uridine <-> GDP + H+ + UMP  (cytosol)
   Genes: arf:AR1Y2_1401

20. UTP:uridine 5'-phosphotransferase (rxn00712_c), EC 2.7.1.48
   UTP + Uridine <-> UDP + H+ + UMP  (cytosol)
   Genes: arf:AR1Y2_1401

21. dCTP:uridine 5'-phosphotransferase (rxn01674_c), EC 2.7.1.48
   Uridine + dCTP <-> H+ + UMP + dCDP  (cytosol)
   Genes: arf:AR1Y2_1401

22. ATP:uridine 5'-phosphotransferase (rxn38831_c), EC 2.7.1.48
   ATP + Uridine <-> ADP + H+ + UMP  (cytosol)
   Genes: arf:AR1Y2_1401

23. dATP:uridine 5'-phosphotransferase (rxn01129_c), EC 2.7.1.48
   dATP + Uridine <-> H+ + UMP + dADP  (cytosol)
   Genes: arf:AR1Y2_1401

24. dATP:cytidine 5'-phosphotransferase (rxn01128_c), EC 2.7.1.48
   dATP + Cytidine <-> CMP + H+ + dADP  (cytosol)
   Genes: arf:AR1Y2_1401

25. dCTP:cytidine 5'-phosphotransferase (rxn01705_c), EC 2.7.1.48
   dCTP + Cytidine <-> CMP + H+ + dCDP  (cytosol)
   Genes: arf:AR1Y2_1401

26. dGTP:cytidine 5'-phosphotransferase (rxn01510_c), EC 2.7.1.48
   dGTP + Cytidine <-> CMP + H+ + dGDP  (cytosol)
   Genes: arf:AR1Y2_1401

27. 2'-Deoxyuridine 5'-diphosphate:oxidized-thioredoxin (rxn30431_c), EC 1.17.4.1
   UDP + trdrd <-> dUDP + H2O + trdox  (cytosol)
   Genes: saf:SULAZ_0115 or mkr:MKOR_38700 or tbm:BK010_10005 or ddl:Desdi_0256 or arf:AR1Y2_3313 or arf:AR1Y2_3314

28. ATP:dUMP phosphotransferase (rxn30447_c), EC 2.7.4.4, 2.7.4.9
   ATP + H+ + dUMP <-> ADP + dUDP  (cytosol)
   Genes: arf:AR1Y2_0084

29. dUTP:cytidine 5'-phosphotransferase (rxn01706_c), EC 2.7.1.48
   dUTP + Cytidine <-> CMP + H+ + dUDP  (cytosol)
   Genes: arf:AR1Y2_1401

30. Thioredoxin Reductase (Nadph) (rxn32758_c), EC 1.6.4.5, 1.8.1.9
   NADPH + H+ + trdox <-> NADP + trdrd  (cytosol)
   Genes: elm:ELI_0642 or myo:OEM_30790 or psim:KR76_26690 or arf:AR1Y2_0984 or bprs:CK3_07190 or arf:AR1Y2_3166 or mste:MSTE_02679

31. 5,6-Dihydrouracil:NAD+ oxidoreductase (rxn00719_c), EC 1.3.1.1
   NAD + Hydrouracil <-> NADH + H+ + Uracil  (cytosol)
   Genes: arf:AR1Y2_3413 or cpor:BED41_04860 or arf:AR1Y2_3414

32. Thymidine:Phosphate Deoxy-Alpha-D-Ribosyltransferase (rxn01146_c), EC 2.4.2.2, 2.4.2.4
   Phosphate + Thymidine <-> deoxyribose-1-phosphate + Thymine  (cytosol)
   Genes: arf:AR1Y2_3496

33. 5-Methylcytosine aminohydrolase (rxn01025_c), EC 3.5.4.1
   5-Methylcytosine + H2O + H+ <-> Thymine + NH3  (cytosol)
   Genes: loki:Lokiarch_40350

34. 5,6-Dihydrothymine:NAD+ oxidoreductase (rxn01027_c), EC 1.3.1.1
   Dihydrothymine + NAD <-> NADH + H+ + Thymine  (cytosol)
   Genes: arf:AR1Y2_3413 or cpor:BED41_04860 or arf:AR1Y2_3414

35. Cytidine:orthophosphate alpha-D-ribosyltransferase (rxn01648_c), EC 2.4.2.2
   Cytosine + Ribose 1-phosphate -> Cytidine + Phosphate  (cytosol)
   Genes: arf:AR1Y2_3496

36. Cytidine Deaminase (rxn33463_c), EC 3.5.4.5
   H2O + H+ + Cytidine <-> NH3 + Uridine  (cytosol)
   Genes: arf:AR1Y2_2308

37. UTP:cytidine 5'-phosphotransferase (rxn00368_c), EC 2.7.1.48
   UTP + Cytidine <-> UDP + CMP + H+  (cytosol)
   Genes: arf:AR1Y2_1401

38. ATP:cytidine 5'-phosphotransferase (rxn00365_c), EC 2.7.1.-, 2.7.1.213, 2.7.1.48
   ATP + Cytidine <-> ADP + CMP + H+  (cytosol)
   Genes: arf:AR1Y2_1401

39. GTP:cytidine 5'-phosphotransferase (rxn00369_c), EC 2.7.1.-, 2.7.1.48
   GTP + Cytidine <-> GDP + CMP + H+  (cytosol)
   Genes: arf:AR1Y2_1401

40. 5'-nucleotidase (dTMP) (rxn29955_c), EC 3.1.3.35, 3.1.3.5
   H2O + dTMP -> Phosphate + Thymidine  (cytosol)
   Genes: gpa:GPA_27650 or pdh:B9T62_01610 or tco:Theco_1499

41. 5'-Nucleotidase (Dump) (rxn29956_c), EC 3.1.3.5
   H2O + dUMP -> Phosphate + Deoxyuridine  (cytosol)
   Genes: gpa:GPA_27650 or pdh:B9T62_01610 or tco:Theco_1499

42. Deoxycytidine aminohydrolase (rxn01800_c), EC 3.5.4.14, 3.5.4.5
   Deoxycytidine + H2O + H+ <-> NH3 + Deoxyuridine  (cytosol)
   Genes: arf:AR1Y2_2308

43. 5'-Nucleotidase (Dcmp) (rxn29952_c), EC 3.1.3.-, 3.1.3.5
   H2O + dCMP -> Phosphate + Deoxycytidine  (cytosol)
   Genes: gpa:GPA_27650 or pdh:B9T62_01610 or tco:Theco_1499

44. CTP synthase (rxn33242_c), EC 6.3.4.2
   H2O + ATP + L-Glutamine + UTP -> ADP + Phosphate + L-Glutamate + CTP + 2 H+  (cytosol)
   Genes: arf:AR1Y2_3098

45. Ctp Diphosphohydrolase (Diphosphate-Forming) (rxn00367_c), EC 3.6.1.-, 3.6.1.65, 3.6.1.8
   CTP + H2O -> PPi + CMP + 2 H+  (cytosol)
   Genes: arf:AR1Y2_0359

46. Utp:Ammonia Ligase (Adp-Forming) (rxn32058_c), EC 6.3.4.2
   ATP + NH3 + UTP -> ADP + Phosphate + CTP + 2 H+  (cytosol)
   Genes: arf:AR1Y2_3098

47. Dihydropyrimidinase (rxn31924_c), EC 3.5.2.2
   Hydrouracil + H2O <-> 3-Ureidopropanoate + H+  (cytosol)
   Genes: arf:AR1Y2_3412 or arf:AR1Y2_2472

48. Beta-ureidopropionase (rxn33392_c), EC 3.5.1.6
   H2O + 2 H+ + 3-Ureidopropanoate -> CO2 + NH3 + beta-Alanine  (cytosol)
   Genes: rbn:RBXJA2T_00395 or arf:AR1Y2_3409

49. 5,6-Dihydrothymine amidohydrolase (rxn02190_c), EC 3.5.2.2
   Dihydrothymine + H2O <-> 3-Ureidoisobutyrate + H+  (cytosol)
   Genes: arf:AR1Y2_3412 or arf:AR1Y2_2472

50. 3-Ureidoisobutyrate amidohydrolase (rxn15490_c), EC 3.5.1.6
   H2O + 2 H+ + 3-Ureidoisobutyrate -> L-3-Amino-isobutyrate + CO2 + NH3  (cytosol)
   Genes: rbn:RBXJA2T_00395 or arf:AR1Y2_3409

51. Dutp Pyrophosphatase (rxn32257_c), EC 3.6.1.19, 3.6.1.23
   dUTP + H2O -> dUMP + PPi + 2 H+  (cytosol)
   Genes: ntr:B0W44_04475 or arf:AR1Y2_3505 or arf:AR1Y2_0618 or pbq:C3V37_07720

52. Cytosine aminohydrolase (rxn00717_c), EC 3.5.4.1
   H2O + H+ + Cytosine -> NH3 + Uracil  (cytosol)
   Genes: loki:Lokiarch_40350

53. dCTP nucleotidohydrolase (rxn01222_c), EC 3.6.1.12, 3.6.1.65, 3.6.1.9
   dCTP + H2O -> PPi + 2 H+ + dCMP  (cytosol)
   Genes: chae:CH06BL_25240

54. CARBPSYN-RXN (rxn38060_c), EC 6.3.5.5
   H2O + 2 ATP + L-Glutamine + H2CO3 -> Carbamoylphosphate + 2 ADP + Phosphate + L-Glutamate + 2 H+  (cytosol)
   Genes: arf:AR1Y2_2643 or haxi:HAALTHF_04080n or arf:AR1Y2_2644

55. ASPCARBTRANS-RXN (rxn35448_c), EC 2.1.3.2
   L-Aspartate + Carbamoylphosphate -> N-Carbamoyl-L-aspartate + Phosphate + H+  (cytosol)
   Genes: arf:AR1Y2_1987 or arf:AR1Y2_1988

56. Dihydroorotase (rxn35449_c), EC 3.5.2.3
   H+ + N-Carbamoyl-L-aspartate <-> H2O + S-Dihydroorotate  (cytosol)
   Genes: arf:AR1Y2_2600

57. (S)-Dihydroorotate:Nad+ Oxidoreductase (rxn01361_c), EC 1.3.1.14, 1.3.3.2
   S-Dihydroorotate + NAD <-> Orotate + NADH + H+  (cytosol)
   Genes: arf:AR1Y2_2589 or tsu:Tresu_2513

58. OPRT (rxn38243_c), EC 2.4.2.10
   PPi + H+ + Orotidylic acid <-> PRPP + Orotate  (cytosol)
   Genes: arf:AR1Y2_2587

59. ODCase (rxn38244_c), EC 4.1.1.23
   Orotidylic acid + H+ -> CO2 + UMP  (cytosol)
   Genes: arf:AR1Y2_2591

60. 3-Hydroxypropionate:Nadp+ Oxidoreductase (rxn16149_c), EC 1.1.1.-, 1.1.1.298
   Hydracrylic acid + NADP <-> 3-Oxopropanoate + NADPH + H+  (cytosol)
   Genes: chyo:CHH_0916

61. Cytidine-5'-Monophosphate Phosphohydrolase (rxn32982_c), EC 3.1.3.5, 3.1.3.91
   H2O + CMP -> Phosphate + Cytidine  (cytosol)
   Genes: gpa:GPA_27650 or pdh:B9T62_01610 or tco:Theco_1499

62. Uridine triphosphate pyrophosphohydrolase (rxn00463_c), EC 3.6.1.19, 3.6.1.8
   H2O + UTP -> PPi + 2 H+ + UMP  (cytosol)
   Genes: arf:AR1Y2_0359

63. Udpglucose Pyrophosphohydrolase (rxn29978_c), EC 3.6.1.45, 3.6.1.8, 3.6.1.9
   H2O + UDP-glucose -> 2 H+ + Glucose-1-phosphate + UMP  (cytosol)
   Genes: arf:AR1Y2_0359

Genes: arf:AR1Y2_3496, spoa:EQM13_03920, arf:AR1Y2_1829, anr:Ana3638_08375, arf:AR1Y2_1271, rus:RBI_I01656, coo:CCU_26590, arf:AR1Y2_1786, rho:RHOM_07605, arf:AR1Y2_1826, arf:AR1Y2_3098, arf:AR1Y2_3412, arf:AR1Y2_2472, ntr:B0W44_04475, arf:AR1Y2_3505, arf:AR1Y2_0618, pbq:C3V37_07720, saf:SULAZ_0115, mkr:MKOR_38700, tbm:BK010_10005, ddl:Desdi_0256, arf:AR1Y2_3313, arf:AR1Y2_3314, loki:Lokiarch_40350, arf:AR1Y2_2589, tsu:Tresu_2513, arf:AR1Y2_2738, elm:ELI_0642, myo:OEM_30790, psim:KR76_26690, arf:AR1Y2_0984, bprs:CK3_07190, arf:AR1Y2_3166, mste:MSTE_02679, chae:CH06BL_25240, arf:AR1Y2_2643, haxi:HAALTHF_04080n, arf:AR1Y2_2644, arf:AR1Y2_3413, cpor:BED41_04860, arf:AR1Y2_3414, rbn:RBXJA2T_00395, arf:AR1Y2_3409, arf:AR1Y2_3155, arf:AR1Y2_2591, arf:AR1Y2_1987, arf:AR1Y2_1988, arf:AR1Y2_2728, chyo:CHH_0916, arf:AR1Y2_0084, arf:AR1Y2_2308, arf:AR1Y2_2587, gpa:GPA_27650, pdh:B9T62_01610, tco:Theco_1499, arf:AR1Y2_2600, arf:AR1Y2_0359, arf:AR1Y2_1401